Pyridoxal 5'-phosphate biosynthesis in Microbacterium mangrovi

Class: Cofactor biosynthesis. Proteins placed by automatic annotation (unreviewed entries).

Member: pyridoxal 5'-phosphate synthase (glutamine hydrolyzing) (EC 4.3.3.6). Genes: pdxS (LK09_11270, A0A0B2A2V0)
  aldehydo-D-ribose 5-phosphate + D-glyceraldehyde 3-phosphate + L-glutamine = pyridoxal 5'-phosphate + L-glutamate + phosphate + 3 H2O + H(+) [RHEA:31507]
Member: pyridoxal 5'-phosphate synthase (glutamine hydrolyzing) (EC 4.3.3.6); glutaminase (EC 3.5.1.2). Genes: pdxT (LK09_11275, A0A0B2A224)
  aldehydo-D-ribose 5-phosphate + D-glyceraldehyde 3-phosphate + L-glutamine = pyridoxal 5'-phosphate + L-glutamate + phosphate + 3 H2O + H(+) [RHEA:31507]
  L-glutamine + H2O = L-glutamate + NH4(+) [RHEA:15889]
